Photosynthesis > photophosphorylation > chlororespiration > NADH dehydrogenase-like (NDH) complex > subcomplex B > component PnsB2/NDF2
Manihot esculenta, MapMan bin assignment (MapMan store resource 540)

Identifier: 1.1.8.1.3.2
Parent bin: Photosynthesis > photophosphorylation > chlororespiration > NADH dehydrogenase-like (NDH) complex > subcomplex B

Genes assigned to this bin (2):
- manes.08g150200
- LOC110623028 (photosynthetic NDH subunit of subcomplex B 2, chloroplastic)
